D-alanine biosynthesis in Mobilicoccus pelagius NBRC 104925

Class: Amino-acid biosynthesis. Proteins placed by automatic annotation (unreviewed entries).

Sub-pathway: D-alanine from L-alanine
Step 1 of 1: alanine racemase (EC 5.1.1.1). Genes: alr (MOPEL_096_00730, H5UTK8)
  L-alanine = D-alanine [RHEA:20249]
